Organism: Brachypodium distachyon
Source: MapMan bin assignment (PLAZA 5.0)

Genes assigned to this bin (1):
- LOC100828897 (alcohol dehydrogenase class-3)

MapMan bin: Protein modification > S-nitrosylation > S-nitrosoglutathione reductase (GSNOR)
Identifier: 18.7.1
Parent bin: Protein modification > S-nitrosylation
